Thiamine diphosphate biosynthesis in Enteractinococcus coprophilus

Class: Cofactor biosynthesis. Proteins placed by automatic annotation (unreviewed entries).

Sub-pathway: 4-amino-2-methyl-5-diphosphomethylpyrimidine from 5-amino-1-(5-phospho-D-ribosyl)imidazole
Step 2 of 3: hydroxymethylpyrimidine kinase (EC 2.7.1.49); phosphooxymethylpyrimidine kinase (EC 2.7.4.7). Genes: FB556_0587 (A0A543ANH5)
  4-amino-5-hydroxymethyl-2-methylpyrimidine + ATP = 4-amino-2-methyl-5-(phosphooxymethyl)pyrimidine + ADP + H(+) [RHEA:23096]
  4-amino-2-methyl-5-(phosphooxymethyl)pyrimidine + ATP = 4-amino-2-methyl-5-(diphosphooxymethyl)pyrimidine + ADP [RHEA:19893]

Sub-pathway: 4-methyl-5-(2-phosphoethyl)-thiazole from 5-(2-hydroxyethyl)-4-methylthiazole
Step 1 of 1: hydroxyethylthiazole kinase (EC 2.7.1.50). Genes: thiM (FB556_0589, A0A543ANK9)
  5-(2-hydroxyethyl)-4-methylthiazole + ATP = 4-methyl-5-(2-phosphooxyethyl)-thiazole + ADP + H(+) [RHEA:24212]

Sub-pathway: thiamine phosphate from 4-amino-2-methyl-5-diphosphomethylpyrimidine and 4-methyl-5-(2-phosphoethyl)-thiazole
Step 1 of 1: thiamine phosphate synthase (EC 2.5.1.3). Genes: thiE (FB556_0590, A0A543ANH2)
  4-methyl-5-(2-phosphooxyethyl)-thiazole + 4-amino-2-methyl-5-(diphosphooxymethyl)pyrimidine + H(+) = thiamine phosphate + diphosphate [RHEA:22328]
  2-(2-carboxy-4-methylthiazol-5-yl)ethyl phosphate + 4-amino-2-methyl-5-(diphosphooxymethyl)pyrimidine + 2 H(+) = thiamine phosphate + CO2 + diphosphate [RHEA:47848]
  2-[(2R,5Z)-2-carboxy-4-methylthiazol-5(2H)-ylidene]ethyl phosphate + 4-amino-2-methyl-5-(diphosphooxymethyl)pyrimidine + 2 H(+) = thiamine phosphate + CO2 + diphosphate [RHEA:47844]

Sub-pathway: thiamine diphosphate from thiamine phosphate
Step 1 of 1: thiamine-phosphate kinase (EC 2.7.4.16). Genes: thiL (FB556_1048, A0A543AIJ7)
  thiamine phosphate + ATP = thiamine diphosphate + ADP [RHEA:15913]

Not placed at a step:
Member: pyridoxal kinase (EC 2.7.1.35). Genes: FB556_1974 (A0A543AFZ0)
  pyridoxal + ATP = pyridoxal 5'-phosphate + ADP + H(+) [RHEA:10224]
